Cryptococcus neoformans var. grubii H99 (sysyboom/iCNG99): Butanoate metabolism
Organism: Cryptococcus neoformans
27 reactions and 37 genes.

1. 4-aminobutanoate:pyruvate aminotransferase (R10178_m), EC 2.6.1.96
   Pyruvate + 4-Aminobutanoate <-> Succinate semialdehyde + L-Alanine  (mitochondria)
   Genes: CNAG_07802

2. succinate-semialdehyde:NAD+ oxidoreductase (R00713_m), EC 1.2.1.16, 1.2.1.24
   Succinate semialdehyde + NAD+ + H2O -> Succinate + NADH + 2 H+  (mitochondria)
   Genes: CNAG_04467 or CNAG_01027
   Note: homology;annotation

3. succinate:quinone oxidoreductase (R02164_m), EC 1.3.5.1
   Ubiquinone + Succinate <-> Ubiquinol + Fumarate  (mitochondria)
   Genes: CNAG_06723 or CNAG_03226 or CNAG_07356 or CNAG_04189
   Note: homology;annotation

4. succinyl-CoA:acetoacetate CoA-transferase (R00410_m), EC 2.8.3.5
   Succinyl-CoA + Acetoacetate <-> Succinate + Acetoacetyl-CoA  (mitochondria)
   Genes: CNAG_05031
   Note: homology;annotation

5. (S)-3-Hydroxybutanoyl-CoA:NAD+ oxidoreductase (R01975_m), EC 1.1.1.35
   NAD+ + (S)-3-Hydroxybutanoyl-CoA <-> NADH + H+ + Acetoacetyl-CoA  (mitochondria)
   Genes: CNAG_04553 or CNAG_05378 or CNAG_04308 or CNAG_00861 or CNAG_02734
   Note: homology;annotation

6. (S)-3-Hydroxybutanoyl-CoA:NADP+ oxidoreductase (R01976_m), EC 1.1.1.157
   NADPH + H+ + Acetoacetyl-CoA -> NADP+ + (S)-3-Hydroxybutanoyl-CoA  (mitochondria)
   Genes: CNAG_03134
   Note: homology;annotation

7. (S)-3-hydroxybutanoyl-CoA hydro-lyase (R03026_m), EC 4.2.1.17
   (S)-3-Hydroxybutanoyl-CoA <-> H2O + Crotonoyl-CoA  (mitochondria)
   Genes: CNAG_04531
   Note: homology;annotation

8. acetyl-CoA:acetyl-CoA C-acetyltransferase (R00238_m), EC 2.3.1.9, 2.3.1.16
   2 Acetyl-CoA <-> CoA + Acetoacetyl-CoA  (mitochondria)
   Genes: CNAG_00490 or CNAG_02918 or CNAG_00524
   Note: homology;annotation

9. succinate-semialdehyde:NADP+ oxidoreductase (R00714_m), EC 1.2.1.16, 1.2.1.79
   Succinate semialdehyde + NADP+ + H2O -> Succinate + NADPH + 2 H+  (mitochondria)
   Genes: CNAG_04467 or CNAG_01027
   Note: homology;annotation

10. 4-aminobutanoate:2-oxoglutarate aminotransferase (R01648_m), EC 2.6.1.19
   4-Aminobutanoate + 2-Oxoglutarate <-> Succinate semialdehyde + L-Glutamate  (mitochondria)
   Genes: CNAG_02852 or CNAG_04469 or CNAG_02366 or CNAG_01076
   Note: homology;annotation

11. butanoyl-CoA:electron-transfer flavoprotein 2,3-oxidoreductase (R01175_c), EC 1.3.3.6, 1.3.8.1, 1.3.8.7, 1.3.99.-
   H+ + FAD + Butanoyl-CoA -> FADH2 + Crotonoyl-CoA  (cytoplasm)
   Genes: CNAG_07747 or CNAG_06431 or CNAG_02562 or CNAG_04688
   Note: homology;annotation

12. butanoyl-CoA:electron-transfer flavoprotein 2,3-oxidoreductase (R01175_m), EC 1.3.3.6, 1.3.8.1, 1.3.8.7, 1.3.99.-
   H+ + FAD + Butanoyl-CoA -> FADH2 + Crotonoyl-CoA  (mitochondria)
   Genes: CNAG_07747 or CNAG_06431 or CNAG_02562 or CNAG_04688
   Note: homology;annotation

13. butanoyl-CoA:electron-transfer flavoprotein 2,3-oxidoreductase (R01175_p), EC 1.3.3.6, 1.3.8.1, 1.3.8.7, 1.3.99.-
   H+ + FAD + Butanoyl-CoA -> FADH2 + Crotonoyl-CoA  (peroxisome)
   Genes: CNAG_07747 or CNAG_06431 or CNAG_02562 or CNAG_04688
   Note: homology;annotation

14. propan-2-ol:NAD+ oxidoreductase (R10703_c), EC 1.1.1.-
   Propan-2-ol + NAD+ <-> NADH + H+ + Acetone  (cytoplasm)
   Genes: CNAG_06360 or CNAG_06169

15. (S)-3-Hydroxybutanoyl-CoA:NAD+ oxidoreductase (R01975_c), EC 1.1.1.35
   NAD+ + (S)-3-Hydroxybutanoyl-CoA <-> NADH + H+ + Acetoacetyl-CoA  (cytoplasm)
   Genes: CNAG_04553 or CNAG_05378 or CNAG_04308 or CNAG_00861 or CNAG_02734
   Note: homology;annotation

16. acetyl-CoA:acetoacetyl-CoA C-acetyltransferase (thioester-hydrolysing, carboxymethyl-forming) (R01978_c), EC 2.3.3.10
   H2O + Acetyl-CoA + Acetoacetyl-CoA -> H+ + CoA + (S)-3-Hydroxy-3-methylglutaryl-CoA  (cytoplasm)
   Genes: CNAG_03311 or CNAG_02896
   Note: homology;annotation;merlin

17. acetyl-CoA:acetyl-CoA C-acetyltransferase (R00238_c), EC 2.3.1.9, 2.3.1.16
   2 Acetyl-CoA <-> CoA + Acetoacetyl-CoA  (cytoplasm)
   Genes: CNAG_00490 or CNAG_02918 or CNAG_00524
   Note: homology;annotation

18. (S)-3-Hydroxybutanoyl-CoA:NAD+ oxidoreductase (R01975_n), EC 1.1.1.35
   NAD+ + (S)-3-Hydroxybutanoyl-CoA <-> NADH + H+ + Acetoacetyl-CoA  (nucleus)
   Genes: CNAG_04553 or CNAG_05378 or CNAG_04308 or CNAG_00861 or CNAG_02734
   Note: homology;annotation

19. (S)-3-hydroxy-3-methylglutaryl-CoA acetoacetate-lyase (acetyl-CoA-forming) (R01360_m), EC 4.1.3.4
   (S)-3-Hydroxy-3-methylglutaryl-CoA -> Acetyl-CoA + Acetoacetate  (mitochondria)
   Genes: CNAG_03067
   Note: homology;annotation

20. Acetoacetate:CoA ligase (AMP-forming) (R01357_c), EC 6.2.1.16
   CoA + ATP + Acetoacetate -> H+ + Diphosphate + AMP + Acetoacetyl-CoA  (cytoplasm)
   Genes: CNAG_02045
   Note: homology;annotation

21. 2-Hydroxyglutarate:(acceptor) 2-oxidoreductase (R03534_m), EC 1.1.99.2
   FADH2 + 2-Oxoglutarate -> H+ + FAD + 2-Hydroxyglutarate  (mitochondria)
   Genes: CNAG_00692
   Note: homology;annotation

22. pyruvate:pyruvate acetaldehydetransferase (decarboxylating); (R00226_m), EC 2.2.1.6
   2 Pyruvate + H+ -> CO2 + (S)-2-Acetolactate  (mitochondria)
   Genes: CNAG_00268 or CNAG_06421
   Note: homology;annotation;merlin

23. L-glutamate 1-carboxy-lyase (4-aminobutanoate-forming) (R00261_c), EC 4.1.1.15
   L-Glutamate + H+ -> CO2 + 4-Aminobutanoate  (cytoplasm)
   Genes: CNAG_05260
   Note: homology;annotation

24. 4-aminobutanoate:2-oxoglutarate aminotransferase (R01648_c), EC 2.6.1.19
   4-Aminobutanoate + 2-Oxoglutarate <-> Succinate semialdehyde + L-Glutamate  (cytoplasm)
   Genes: CNAG_02852 or CNAG_04469 or CNAG_02366 or CNAG_01076
   Note: homology;annotation

25. succinate-semialdehyde:NAD+ oxidoreductase (R00713_c), EC 1.2.1.16, 1.2.1.24
   Succinate semialdehyde + NAD+ + H2O -> Succinate + NADH + 2 H+  (cytoplasm)
   Genes: CNAG_04467 or CNAG_01027
   Note: homology;annotation

26. succinate-semialdehyde:NADP+ oxidoreductase (R00714_c), EC 1.2.1.16, 1.2.1.79
   Succinate semialdehyde + NADP+ + H2O -> Succinate + NADPH + 2 H+  (cytoplasm)
   Genes: CNAG_04467 or CNAG_01027
   Note: homology;annotation

27. 4-hydroxybutanoate:NADP+ oxidoreductase (R09281_c), EC 1.1.1.-
   Succinate semialdehyde + NADPH + H+ -> NADP+ + 4-Hydroxybutanoic acid  (cytoplasm)
   Genes: CNAG_02590